Ribosome - Baudoinia panamericana
KEGG pathway bcom03010
Organism: Baudoinia panamericana (Eukaryotes > Fungi > Ascomycetes > Dothideomycetes)
The steps and any description are KEGG's general ones. This genome's genes are matched to them by orthology.
Only part of this genome's gene assignments is listed here.
Class: Genetic Information Processing > Translation

[Genes]
- BAUCODRAFT_127409: hypothetical protein [K02868]
- BAUCODRAFT_566278: hypothetical protein [K02877]
- BAUCODRAFT_147603: hypothetical protein [K02879]
- BAUCODRAFT_122987: hypothetical protein [K02883]
- BAUCODRAFT_120485: hypothetical protein [K02891]
- BAUCODRAFT_126575: hypothetical protein [K02898]
- BAUCODRAFT_73149: hypothetical protein [K02902]
- BAUCODRAFT_28424: hypothetical protein [K02920]
- BAUCODRAFT_32323: hypothetical protein [K02936]
- BAUCODRAFT_578183: hypothetical protein [K02941]
- BAUCODRAFT_156168: hypothetical protein [K02946]
- BAUCODRAFT_315059: hypothetical protein [K02979]
- BAUCODRAFT_78213: hypothetical protein [K02989]
- BAUCODRAFT_34032: hypothetical protein [K02991]
- BAUCODRAFT_81510: hypothetical protein [K02993]
- BAUCODRAFT_73861: hypothetical protein [K02994]
- BAUCODRAFT_38509: hypothetical protein [K14753]
- BAUCODRAFT_48939: hypothetical protein [K15033; EC 3.1.1.29]
- BAUCODRAFT_79913: hypothetical protein [K17408]
- BAUCODRAFT_31907: hypothetical protein [K17424]
- BAUCODRAFT_238697: hypothetical protein [K17435]
- BAUCODRAFT_121320: hypothetical protein [K17439]
